A KEGG organism pathway
Organism: Microbacterium elymi (Prokaryotes > Bacteria > Actinomycetota > Microbacterium)
The steps and any description are KEGG's general ones. This genome's genes are matched to them by orthology.
Only part of this genome's gene assignments is listed here.

Reactions:
- Palmitoyl-CoA => Hexadecanoic acid. Palmitoyl-CoA + H2O <=> CoA + Hexadecanoic acid (R01274, EC 3.1.2.20). Catalysed by acyl-CoA thioesterase II: L2X98_34345.

This pathway is Biosynthesis of unsaturated fatty acids - Microbacterium elymi.
KEGG pathway mely01040
Class: Metabolism > Lipid metabolism
